# Cyanoamino acid metabolism - Nocardioides jishulii
KEGG pathway noi00460
Organism: Nocardioides jishulii (Prokaryotes > Bacteria > Actinomycetota > Nocardioides)
The steps and any description are KEGG's general ones. This genome's genes are matched to them by orthology.
Only part of this genome's gene assignments is listed here.
Class: Metabolism > Metabolism of other amino acids

## Reactions
- L-Asparagine => L-Aspartate. L-Asparagine + H2O <=> L-Aspartate + Ammonia (R00485, EC 3.5.1.1). Catalysed by L-asparaginase: FCL41_10250.
- Dhurrin => (S)-4-Hydroxymandelonitrile. Dhurrin + H2O <=> (S)-4-Hydroxymandelonitrile + beta-D-Glucose (R10035, EC 3.2.1.21). Catalysed by beta-glucosidase: FCL41_02835; beta-glucosidase: FCL41_00595, FCL41_03070.
- Prunasin => Mandelonitrile. Prunasin + H2O <=> Mandelonitrile + D-Glucose (R02558, EC 3.2.1.21). Catalysed by beta-glucosidase: FCL41_02835; beta-glucosidase: FCL41_00595, FCL41_03070.
- Amygdalin => Prunasin. Prunasin + D-Glucose <=> Amygdalin + H2O (R02985, EC 3.2.1.21). Catalysed by beta-glucosidase: FCL41_02835; beta-glucosidase: FCL41_00595, FCL41_03070.
- Lotaustralin => (2R)-2-Hydroxy-2-methylbutanenitrile. Lotaustralin + H2O <=> (2R)-2-Hydroxy-2-methylbutanenitrile + beta-D-Glucose (R10039, EC 3.2.1.21). Catalysed by beta-glucosidase: FCL41_02835; beta-glucosidase: FCL41_00595, FCL41_03070.
- Linamarin => Acetone cyanohydrin. Linamarin + H2O <=> Acetone cyanohydrin + beta-D-Glucose (R10040, EC 3.2.1.21). Catalysed by beta-glucosidase: FCL41_02835; beta-glucosidase: FCL41_00595, FCL41_03070.
